# Solute transport > primary active transport > P-type ATPase superfamily > P3 family > P3A-type proton-translocating ATPase (AHA)

Organism: Utricularia gibba
Source: MapMan bin assignment (PLAZA 5.0)

Genes assigned to this bin (1):
- unitig_0.g356

Identifier: 24.1.2.3.1
Parent bin: Solute transport > primary active transport > P-type ATPase superfamily > P3 family
